Pyrimidine degradation in Tenacibaculum dicentrarchi AY7486TD

Genome GCA_001483385.1 (Bacteroidota); 3 of 7 orthologous groups present.

- RidA, Enamine deaminase RidA (COG0251; EC 3.5.99.10): AUW17_03980 (ALU74474.1, 126 aa)
- NfnB, Malonic semialdehyde reductase (COG0778; EC 1.1.1.298): AUW17_05090 (ALU76107.1, 213 aa), AUW17_06175 (ALU74874.1, 210 aa), AUW17_09480 (ALU75479.1, 209 aa)
- RutF, NADH-flavin reductase (COG1853; EC 1.5.1.42): AUW17_01775 (ALU74078.1, 203 aa), AUW17_10105 (ALU75586.1, 286 aa)
Not found in this genome: SsuD (COG2141), PncA (COG1335), YdfG (COG4221), UraA (COG2233)
